Type IV secretion system in Sulfuracidifex tepidarius IC-007

Genome GCF_008326385.1 (Crenarchaeota); 3 of 18 orthologous groups present.

- VirB4, Type IV secretion system ATPase VirB4 (COG3451): F1551_RS08300 (WP_149564886.1, 623 aa), F1551_RS08580 (WP_149564896.1, 596 aa), F1551_RS10685 (WP_149565003.1, 618 aa)
- VirB11, Type IV secretion system ATPase VirB11/Archaellum biosynthesis ATPase ArlI/FlaI (COG0630): F1551_RS01670 (WP_149564614.1, 519 aa), F1551_RS08705 (WP_054844812.1, 466 aa), F1551_RS12620 (WP_084739622.1, 578 aa)
- VirD4, Type IV secretion/DNA transfer system ATPase VirD4/TraG/TraD (COG3505): F1551_RS06030 (WP_232049037.1, 923 aa), F1551_RS08260 (WP_232515982.1, 1067 aa), F1551_RS10730 (WP_232516006.1, 763 aa)
Not found in this genome: VirB1 (COG6031), VirB2 (COG3838), VirB3 (COG3702), VirB5 (COG6032), VirB6 (COG3704), VirB7 (COG6033), VirB8 (COG3736), VirB9 (COG3504), VirB10 (COG2948), VirD2 (COG3843), VirJ (COG3946), TraF (COG4959), TrbD (COG5268), TrbF (COG3701), TrbL (COG3846)
